Growth hormone synthesis, secretion and action - Phyllostomus discolor (pale spear-nosed bat)
KEGG pathway pdic04935
Organism: Phyllostomus discolor (pale spear-nosed bat) (Eukaryotes > Animals > Mammals > Chiroptera)
Projected from a reference pathway through KEGG orthologs, so not all of it need apply to this organism.
Class: Organismal Systems > Endocrine system

[Interactions and regulation (reference wiring, genes placed by orthology)]
GHRH activates GHRHR.
GHRHR activates 114506244 [GNAS]/114507035 [GNAS].
114506244 [GNAS]/114507035 [GNAS] activates ADCY2 group (ADCY2, ADCY3, ADCY4, ADCY5, ADCY6, ADCY7, ADCY8, ADCY9, ADCY10, 114490247 [ADCY1], 114503776 [ADCY9], 114495487 [ADCY10]).
ADCY2 group activates 3',5'-Cyclic AMP.
3',5'-Cyclic AMP activates PRKACB/PRKACA.
PRKACB/PRKACA activates CREB1 group (CREB1, ATF2, ATF4, CREB3L4, CREB3L1, CREB3L3, CREB3L2, CREB3, CREB5, ATF6B) by phosphorylation.
PRKACB/PRKACA indirectly activates CACNA1S group (CACNA1S, CACNA1C, CACNA1D, CACNA1F).
CREB1 group induces expression of POU1F1 and FOS.
FOS induces expression of 114502866 [GH].
POU1F1 induces expression of 114502866 [GH].
SST activates SSTR1 group (SSTR1, SSTR2, SSTR3, SSTR5).
SSTR1 group activates GNAI3/GNAI2/GNAI1.
GNAI3/GNAI2/GNAI1 inhibits ADCY2 group.
GHRL activates GHSR.
GHSR activates GNAQ/GNA11.
GHSR binds MRAP2.
GNAQ/GNA11 activates PLCB2 group (PLCB2, PLCB3, PLCB1, PLCB4).
PLCB2 group activates Diacylglycerol and D-myo-Inositol 1,4,5-trisphosphate.
Diacylglycerol activates PRKCA/PRKCB/PRKCG.
D-myo-Inositol 1,4,5-trisphosphate activates ITPR1/ITPR2/ITPR3.
Calcium cation activates PRKCA/PRKCB/PRKCG.
PRKCA/PRKCB/PRKCG activates CACNA1S group.
114502866 [GH] activates GHR.
GHR activates JAK2.
JAK2 activates PLCG1/PLCG2, SHC1 group (SHC1, SHC2, SHC3, SHC4), STAT1 group (STAT1, STAT3, STAT5B, 114503056 [STAT5A]), IRS1/IRS2/IRS4 and PTK2.
PLCG1/PLCG2 activates Diacylglycerol and D-myo-Inositol 1,4,5-trisphosphate.
SHC1 group activates GRB2.
GRB2 activates SOS2/SOS1.
SOS2/SOS1 activates HRAS/KRAS/NRAS.
HRAS/KRAS/NRAS activates RAF1.
RAF1 activates MAP2K1/MAP2K2 by phosphorylation.
MAP2K1/MAP2K2 activates MAPK3/MAPK1 by phosphorylation.
MAPK3/MAPK1 induces expression of IGF1, JUNB, SOCS1 group (SOCS1, SOCS2, SOCS3, 114510311 [SOCS2]), IGFALS, FOS and IGFBP3.
IRS1/IRS2/IRS4 activates PIK3R3 group (PIK3R3, PIK3R1, PIK3R2, PIK3CA, PIK3CD, PIK3CB).
PIK3R3 group activates AKT1/AKT2/AKT3.
AKT1/AKT2/AKT3 inhibits GSK3B.
AKT1/AKT2/AKT3 indirectly activates MTOR.
MTOR induces expression of IGF1, JUNB, SOCS1 group, IGFALS, FOS and IGFBP3.
GSK3B represses expression of IGF1, JUNB, SOCS1 group, IGFALS, FOS and IGFBP3.
STAT1 group induces expression of IGF1, JUNB, SOCS1 group, IGFALS, FOS and IGFBP3.
PTK2 activates BCAR1 and CRK/CRKL.
CRK/CRKL activates MAP3K1.
MAP3K1 activates MAP2K3/MAP2K4/MAP2K6 by phosphorylation.
MAP2K3/MAP2K4/MAP2K6 activates MAPK10/MAPK8/MAPK9 and MAPK14 group (MAPK14, MAPK13, MAPK12, MAPK11) by phosphorylation.
BCAR1 activates MAP3K1.

[Genes]
PIK3CA (114490993): LOW QUALITY PROTEIN: phosphatidylinositol 4,5-bisphosphate 3-kinase catalytic subunit alpha isoform [K00922; EC 2.7.1.153]
PIK3CD (114497407): phosphatidylinositol 4,5-bisphosphate 3-kinase catalytic subunit delta isoform isoform X1 [K00922; EC 2.7.1.153]
PIK3CB (114501452): phosphatidylinositol 4,5-bisphosphate 3-kinase catalytic subunit beta isoform isoform X1 [K00922; EC 2.7.1.153]
PLCG1 (114506303): LOW QUALITY PROTEIN: 1-phosphatidylinositol 4,5-bisphosphate phosphodiesterase gamma-1 [K01116; EC 3.1.4.11]
PIK3R3 (114496100): phosphatidylinositol 3-kinase regulatory subunit gamma isoform X1 [K02649]
PIK3R1 (114501063): phosphatidylinositol 3-kinase regulatory subunit alpha isoform X1 [K02649]
PIK3R2 (114502559): phosphatidylinositol 3-kinase regulatory subunit beta [K02649]
PRKCA (114502829): protein kinase C alpha type [K02677; EC 2.7.11.13]
HRAS (114499504): GTPase HRas isoform X2 [K02833]
GSK3B (114490568): glycogen synthase kinase-3 beta isoform X1 [K03083; EC 2.7.11.26]
SOS2 (114493440): LOW QUALITY PROTEIN: son of sevenless homolog 2 [K03099]
SOS1 (114499241): son of sevenless homolog 1 isoform X1 [K03099]
SSTR1 (114492792): somatostatin receptor 1 [K04217]
SSTR2 (114502914): somatostatin receptor 2 [K04218]
SSTR3 (114513604): somatostatin receptor 3 [K04219]
SSTR5 (114512365): somatostatin receptor 5 [K04221]
GHSR (114515134): growth hormone secretagogue receptor [K04284]
PRKACB (114496184): cAMP-dependent protein kinase catalytic subunit beta isoform X1 [K04345; EC 2.7.11.11]
PRKACA (114502442): cAMP-dependent protein kinase catalytic subunit alpha isoform X1 [K04345; EC 2.7.11.11]
GRB2 (114503433): growth factor receptor-bound protein 2 [K04364]
RAF1 (114501905): RAF proto-oncogene serine/threonine-protein kinase [K04366; EC 2.7.11.1]
MAP2K1 (114491735): dual specificity mitogen-activated protein kinase kinase 1 isoform X1 [K04368; EC 2.7.12.2]
MAP2K2 (114503388): dual specificity mitogen-activated protein kinase kinase 2 [K04369; EC 2.7.12.2]
MAPK3 (114496946): mitogen-activated protein kinase 3 [K04371; EC 2.7.11.24]
MAPK1 (114510156): mitogen-activated protein kinase 1 [K04371; EC 2.7.11.24]
ATF4 (114512782): cyclic AMP-dependent transcription factor ATF-4 [K04374]
FOS (114493153): proto-oncogene c-Fos [K04379]
MAP3K1 (114512339): mitogen-activated protein kinase kinase kinase 1 [K04416; EC 2.7.11.25]
MAP2K4 (114514974): dual specificity mitogen-activated protein kinase kinase 4 isoform X1 [K04430; EC 2.7.12.2]
MAP2K3 (114515272): dual specificity mitogen-activated protein kinase kinase 3 [K04432; EC 2.7.12.2]
MAP2K6 (114503069): dual specificity mitogen-activated protein kinase kinase 6 isoform X2 [K04433; EC 2.7.12.2]
CRK (114502362): adapter molecule crk isoform X1 [K04438]
CRKL (114509191): crk-like protein [K04438]
MAPK10 (114492422): mitogen-activated protein kinase 10 isoform X1 [K04440; EC 2.7.11.24]
MAPK8 (114496029): mitogen-activated protein kinase 8 [K04440; EC 2.7.11.24]
MAPK9 (114509631): mitogen-activated protein kinase 9 isoform X2 [K04440; EC 2.7.11.24]
MAPK14 (114493876): mitogen-activated protein kinase 14 isoform X1 [K04441; EC 2.7.11.24]
MAPK13 (114493878): mitogen-activated protein kinase 13 isoform X2 [K04441; EC 2.7.11.24]
MAPK12 (114513098): mitogen-activated protein kinase 12 [K04441; EC 2.7.11.24]
MAPK11 (114513304): mitogen-activated protein kinase 11 isoform X2 [K04441; EC 2.7.11.24]
JAK2 (114496018): tyrosine-protein kinase JAK2 [K04447; EC 2.7.10.2]
ATF2 (114495679): cyclic AMP-dependent transcription factor ATF-2 isoform X1 [K04450]
AKT1 (114492688): RAC-alpha serine/threonine-protein kinase [K04456; EC 2.7.11.1]
AKT2 (114510957): RAC-beta serine/threonine-protein kinase [K04456; EC 2.7.11.1]
AKT3 (114512350): RAC-gamma serine/threonine-protein kinase [K04456; EC 2.7.11.1]
CREBBP (114495032): CREB-binding protein [K04498; EC 2.3.1.48]
EP300 (114512901): histone acetyltransferase p300 [K04498; EC 2.3.1.48]
GHRHR (114508098): growth hormone releasing hormone receptor [K04584]
GNAI3 (114488966): guanine nucleotide-binding protein G(i) subunit alpha [K04630]
GNAI2 (114501423): guanine nucleotide-binding protein G(i) subunit alpha-2 [K04630]
GNAI1 (114507572): guanine nucleotide-binding protein G(i) subunit alpha-1 [K04630]
114506244: guanine nucleotide-binding protein G(s) subunit alpha isoform X1 [K04632]
114507035: neuroendocrine secretory protein 55-like [K04632]
GNAQ (114508313): LOW QUALITY PROTEIN: guanine nucleotide-binding protein G(q) subunit alpha [K04634]
GNA11 (114502886): guanine nucleotide-binding protein subunit alpha-11 [K04635]
STAT3 (114502756): signal transducer and activator of transcription 3 isoform X1 [K04692]
SOCS1 (114500939): suppressor of cytokine signaling 1 [K04694]
114510311: suppressor of cytokine signaling 2-like [K04695]
SOCS2 (114513532): suppressor of cytokine signaling 2 [K04695]
SOCS3 (114503090): suppressor of cytokine signaling 3 [K04696]
CACNA1C (114512949): LOW QUALITY PROTEIN: voltage-dependent L-type calcium channel subunit alpha-1C [K04850]
CACNA1D (114501473): voltage-dependent L-type calcium channel subunit alpha-1D isoform X11 [K04851]
CACNA1F (114505705): voltage-dependent L-type calcium channel subunit alpha-1F [K04853]
CACNA1S (114512262): voltage-dependent L-type calcium channel subunit alpha-1S isoform X1 [K04857]
ITPR1 (114501461): LOW QUALITY PROTEIN: inositol 1,4,5-trisphosphate receptor type 1 [K04958]
ITPR2 (114513086): inositol 1,4,5-trisphosphate receptor type 2 isoform X1 [K04959]
ITPR3 (114493819): inositol 1,4,5-trisphosphate receptor type 3 isoform X2 [K04960]
GHR (114510955): growth hormone receptor [K05080]
SST (114490969): somatostatin [K05237]
GHRL (114502045): ghrelin [K05254]
GHRH (114506183): growth hormone-releasing hormone [K05260]
114502866: growth hormone [K05438]
IGF1 (114513472): insulin-like growth factor I isoform X1 [K05459]
PTK2 (114514474): focal adhesion kinase 1 isoform X9 [K05725; EC 2.7.10.2]
BCAR1 (114488127): breast cancer anti-estrogen resistance protein 1 isoform X4 [K05726]
PLCB2 (114492321): 1-phosphatidylinositol 4,5-bisphosphate phosphodiesterase beta-2 [K05858; EC 3.1.4.11]
PLCB3 (114499423): 1-phosphatidylinositol 4,5-bisphosphate phosphodiesterase beta-3 [K05858; EC 3.1.4.11]
PLCB1 (114506463): 1-phosphatidylinositol 4,5-bisphosphate phosphodiesterase beta-1 isoform X1 [K05858; EC 3.1.4.11]
PLCB4 (114506992): 1-phosphatidylinositol 4,5-bisphosphate phosphodiesterase beta-4 isoform X2 [K05858; EC 3.1.4.11]
PLCG2 (114488244): 1-phosphatidylinositol 4,5-bisphosphate phosphodiesterase gamma-2 isoform X2 [K05859; EC 3.1.4.11]
CREB1 (114495167): cyclic AMP-responsive element-binding protein 1 isoform X1 [K05870]
SHC1 (114488773): SHC-transforming protein 1 isoform X2 [K06279]
IRS2 (114508468): insulin receptor substrate 2 isoform X2 [K07187]
MTOR (114496034): serine/threonine-protein kinase mTOR [K07203; EC 2.7.11.1]
KRAS (114512682): GTPase KRas isoform X1 [K07827]
NRAS (114489186): GTPase NRas [K07828]
114490247: adenylate cyclase type 1 [K08041; EC 4.6.1.1]
ADCY2 (114508056): adenylate cyclase type 2 [K08042; EC 4.6.1.1]
ADCY3 (114500049): adenylate cyclase type 3 isoform X1 [K08043; EC 4.6.1.1]
ADCY4 (114492860): adenylate cyclase type 4 [K08044; EC 4.6.1.1]
ADCY5 (114490544): adenylate cyclase type 5 [K08045; EC 4.6.1.1]
ADCY6 (114512738): adenylate cyclase type 6 [K08046; EC 4.6.1.1]
ADCY7 (114488191): adenylate cyclase type 7 isoform X1 [K08047; EC 4.6.1.1]
ADCY8 (114514654): adenylate cyclase type 8 isoform X1 [K08048; EC 4.6.1.1]
114503776: adenylate cyclase type 9-like [K08049; EC 4.6.1.1]
ADCY9 (114505902): adenylate cyclase type 9 [K08049; EC 4.6.1.1]
JUNB (114504021): transcription factor jun-B [K09028]
CREB5 (114508223): cyclic AMP-responsive element-binding protein 5 isoform X2 [K09047]
CREB3L4 (114488748): cyclic AMP-responsive element-binding protein 3-like protein 4 [K09048]
CREB3L1 (114499717): cyclic AMP-responsive element-binding protein 3-like protein 1 isoform X2 [K09048]
CREB3L3 (114503508): cyclic AMP-responsive element-binding protein 3-like protein 3 isoform X1 [K09048]
CREB3L2 (114508155): cyclic AMP-responsive element-binding protein 3-like protein 2 isoform X1 [K09048]
CREB3 (114509629): cyclic AMP-responsive element-binding protein 3 isoform X3 [K09048]
ATF6B (114495166): cyclic AMP-dependent transcription factor ATF-6 beta isoform X2 [K09049]
POU1F1 (114490875): pituitary-specific positive transcription factor 1 isoform X1 [K09363]
IGFBP3 (114490249): insulin-like growth factor-binding protein 3 [K10138]
STAT1 (114494120): signal transducer and activator of transcription 1-alpha/beta isoform X1 [K11220]
114503056: signal transducer and activator of transcription 5A isoform X1 [K11223]
STAT5B (114502991): signal transducer and activator of transcription 5B isoform X1 [K11224]
114495487: adenylate cyclase type 10-like isoform X1 [K11265; EC 4.6.1.1]
ADCY10 (114511998): adenylate cyclase type 10 [K11265; EC 4.6.1.1]
IRS1 (114494358): insulin receptor substrate 1 [K16172]
IGFALS (114512218): insulin-like growth factor-binding protein complex acid labile subunit [K17256]
IRS4 (114505548): LOW QUALITY PROTEIN: insulin receptor substrate 4 [K17446]
SHC2 (114504166): SHC-transforming protein 2 [K17447]
SHC3 (114512532): SHC-transforming protein 3 [K17448]
SHC4 (114492960): LOW QUALITY PROTEIN: SHC-transforming protein 4 [K17449]
PRKCB (114494685): LOW QUALITY PROTEIN: protein kinase C beta type [K19662; EC 2.7.11.13]
PRKCG (114511158): protein kinase C gamma type [K19663; EC 2.7.11.13]
MRAP2 (114495261): melanocortin-2 receptor accessory protein 2 [K25968]
